AGORA2 Parasporobacterium paucivorans DSM 15970: Phenylalanine metabolism
Organism: Parasporobacterium paucivorans DSM 15970
10 reactions and 13 genes.
Reactions are grouped by the subsystem they have in other AGORA2 strains.

- D-Erythrose 4-phosphate + Water + Phosphoenolpyruvate => 2-Dehydro-3-deoxy-D-arabino-heptonate 7-phosphate + hydrogenphosphate in the cytoplasm. 3-deoxy-D-arabino-heptulosonate 7-phosphate synthetase (EC 4.1.2.15), encoded by unknown gene and BUA79_RS00450 and (BUA79_RS02115 or BUA79_RS08745 or BUA79_RS03835).
- 2-Dehydro-3-deoxy-D-arabino-heptonate 7-phosphate => 3-Dehydroquinate + hydrogenphosphate in the cytoplasm. 3-dehydroquinate synthase (EC 4.2.3.4), encoded by BUA79_RS03830.
- 3-Dehydroquinate => 3-Dehydroshikimate + Water in the cytoplasm. 3-dehydroquinate dehydratase, irreversible (EC 4.2.1.10), encoded by BUA79_RS03820.
- 3-Dehydroshikimate + proton + Nicotinamide adenine dinucleotide phosphate - reduced <=> Nicotinamide adenine dinucleotide phosphate + Shikimate in the cytoplasm. shikimate dehydrogenase (EC 1.1.1.25), encoded by BUA79_RS03840.
- ATP + Shikimate => ADP + proton + Shikimate 5-phosphate in the cytoplasm. shikimate kinase (EC 2.7.1.71), encoded by BUA79_RS03850.
- Phosphoenolpyruvate + Shikimate 5-phosphate <=> 5-O-(1-Carboxyvinyl)-3-phosphoshikimate + hydrogenphosphate in the cytoplasm. 3-phosphoshikimate 1-carboxyvinyltransferase (EC 2.5.1.19), no gene assigned.
- 5-O-(1-Carboxyvinyl)-3-phosphoshikimate => chorismate + hydrogenphosphate in the cytoplasm. chorismate synthase (EC 4.2.3.5), encoded by BUA79_RS03825.
- L-Arogenate + Oxaloacetate <=> L-aspartate + Prephenate in the cytoplasm. L-arogenate:2-oxoglutarate aminotransferase (EC 2.6.1.57), encoded by BUA79_RS06260 or BUA79_RS11705.
- proton + Prephenate => Carbon dioxide + Water + keto-phenylpyruvate in the cytoplasm. prephenate dehydratase (EC 4.2.1.51), encoded by BUA79_RS03815.
- 2-Oxoglutarate + L-phenylalanine <=> L-glutamate + keto-phenylpyruvate in the cytoplasm. Phenylalanine Transaminase (EC 2.6.1.1, 2.6.1.42, 2.6.1.5, 2.6.1.57, 2.6.1.58, 2.6.1.9), encoded by BUA79_RS11705 or BUA79_RS06260 or (unknown gene and BUA79_RS11710).